Organism: Marchantia polymorpha
Source: MapMan bin assignment (MapMan store resource 538)

Component SMG1 (1):
mapoly0101s0045

Component SMG8 (1):
mapoly0011s0199

Component SMG9 (1):
mapoly0015s0191

MapMan bin: RNA processing > RNA homeostasis > NMD Nonsense-Mediated Decay > SMG1C protein kinase complex
Identifier: 16.4.6.2
Parent bin: RNA processing > RNA homeostasis > NMD Nonsense-Mediated Decay
Child terms with annotated genes: RNA processing > RNA homeostasis > NMD Nonsense-Mediated Decay > SMG1C protein kinase complex > kinase component SMG1 (1); RNA processing > RNA homeostasis > NMD Nonsense-Mediated Decay > SMG1C protein kinase complex > component SMG8 (1); RNA processing > RNA homeostasis > NMD Nonsense-Mediated Decay > SMG1C protein kinase complex > component SMG9 (1)
